Organism: Mus musculus (translated from human by orthology)

Regulation collected from pathway and interaction resources:
1. Binding partners, no direction known: Exoc5 [HuRI, IntAct; PMID 25416956, 32296183]

Target: Rab4b
Identifier: Q91ZR1
Protein name: Ras-related protein Rab-4B